MapMan bin: Protein biosynthesis > ribosome biogenesis > large ribosomal subunit (LSU) > LSU proteome > component RPL7a
Species: Acer truncatum
Database: MapMan bin assignment (PLAZA 5.0)
Identifier: 17.1.2.1.6
Parent bin: Protein biosynthesis > ribosome biogenesis > large ribosomal subunit (LSU) > LSU proteome

Genes assigned to this bin (2):
- Atru.chr12.1985
- Atru.chr6.1855
